Organism: Candidatus Melainabacteria bacterium MEL.A1, genome GCA_001765415.1 (Other_Bacteria); 31 of 67 orthologous groups of one pathway present.

- DusA, tRNA-dihydrouridine synthase (COG0042; EC 1.3.1.91): BHV42_01940 (AOR38029.1, 326 aa)
- MiaA, tRNA A37 N6-isopentenylltransferase MiaA (COG0324; EC 2.5.1.75): BHV42_00715 (AOR37801.1, 288 aa)
- MiaB, tRNA A37 methylthiotransferase MiaB (COG0621; EC 2.8.4.3): BHV42_01595 (AOR37963.1, 429 aa), BHV42_03760 (AOR38369.1, 437 aa), BHV42_06735 (AOR38926.1, 442 aa)
- TsaB, tRNA A37 threonylcarbamoyladenosine modification protein TsaB (COG1214): BHV42_02210 (AOR38077.1, 201 aa)
- TsaC, tRNA A37 threonylcarbamoyladenosine synthetase subunit TsaC/SUA5/YrdC (COG0009; EC 2.7.7.87): BHV42_04625 (AOR38532.1, 198 aa)
- TsaD, tRNA A37 threonylcarbamoyltransferase TsaD (COG0533; EC 2.3.1.234): BHV42_00770 (AOR39394.1, 325 aa)
- TsaE, tRNA A37 threonylcarbamoyladenosine biosynthesis protein TsaE (COG0802): BHV42_02215 (AOR38078.1, 153 aa)
- TcdA, tRNA A37 threonylcarbamoyladenosine dehydratase (COG1179): BHV42_02960 (AOR38219.1, 249 aa)
- TrmD, tRNA G37 N-methylase TrmD (COG0336; EC 2.1.1.228): BHV42_09115 (AOR39372.1, 230 aa)
- MnmA, tRNA U34 2-thiouridine synthase MnmA/TrmU, contains the PP-loop ATPase domain (COG0482; EC 2.8.1.13): BHV42_00535 (AOR37770.1, 350 aa), BHV42_08575 (AOR39268.1, 358 aa)
- MnmC, tRNA U34 5-methylaminomethyl-2-thiouridine-forming methyltransferase MnmC (COG4121; EC 2.1.1.61): BHV42_01190 (AOR37889.1, 424 aa)
- MnmE, tRNA U34 5-carboxymethylaminomethyl modifying GTPase MnmE/TrmE (COG0486): BHV42_06645 (AOR38909.1, 444 aa)
- MnmG, tRNA U34 5-carboxymethylaminomethyl modifying enzyme MnmG/GidA (COG0445): BHV42_01420 (AOR37933.1, 627 aa)
- PcnB, tRNA nucleotidyltransferase/poly(A) polymerase (COG0617; EC 2.7.7.72): BHV42_01075 (AOR37866.1, 467 aa), BHV42_05135 (AOR38624.1, 409 aa)
- QueA, S-adenosylmethionine:tRNA-ribosyltransferase-isomerase (queuine synthetase) (COG0809; EC 2.4.99.17): BHV42_02130 (AOR39402.1, 353 aa)
- QueC, 7-cyano-7-deazaguanine synthase (queuosine biosynthesis) (COG0603; EC 6.3.4.20): BHV42_08185 (AOR39438.1, 219 aa)
- QueD, 6-pyruvoyl-tetrahydropterin synthase (COG0720; EC 4.1.2.50): BHV42_08455 (AOR39247.1, 120 aa)
- QueE, 7-carboxy-7-deazaguanine synthase NrdG/QueE (COG0602; EC:4.3.99.3): BHV42_01885 (AOR38019.1, 222 aa), BHV42_05040 (AOR38608.1, 163 aa)
- QueFC, NADPH-dependent 7-cyano-7-deazaguanine reductase QueF, C-terminal domain (COG0780; EC 1.7.1.13): BHV42_03160 (AOR38254.1, 297 aa)
- SpoU, tRNA G18 (ribose-2'-O)-methylase SpoU (COG0566; EC 2.1.1.34): BHV42_02565 (AOR38147.1, 250 aa), BHV42_04090 (AOR38431.1, 246 aa)
- TadA, tRNA(Arg) A34 adenosine deaminase TadA (COG0590; EC 3.5.4.33): BHV42_05440 (AOR38685.1, 140 aa), BHV42_07640 (AOR39094.1, 349 aa)
- RluF, tRNA(Tyr)-35 pseudouridylate synthase RluF (COG1187): BHV42_02100 (AOR38057.1, 242 aa)
- Tgt, Queuine/archaeosine tRNA-ribosyltransferase (COG0343; EC 2.4.2.29): BHV42_03400 (AOR38298.1, 375 aa)
- TilS, tRNA(Ile)-lysidine synthase TilS/MesJ or tRNA-C32 2-thiocytidine synthase TtcA (COG0037; EC 6.3.4.19;EC 2.8.1.-): BHV42_01800 (AOR38002.1, 419 aa)
- TrmA, tRNA/tmRNA/rRNA uracil-C5-methylase, TrmA/RlmC/RlmD family (COG2265; EC 2.1.1.35;EC 2.1.1.189;EC 2.1.1.190): BHV42_01265 (AOR37903.1, 474 aa)
- TrmFO, Folate-dependent tRNA-U54 methylase TrmFO/GidA (COG1206; EC 2.1.1.74): BHV42_08690 (AOR39289.1, 434 aa)
- TapT, tRNA-U47 aminocarboxypropyltransferase TapT (COG1187; EC:2.5.1.25): BHV42_02100 (AOR38057.1, 242 aa)
- TrmL, tRNA(Leu) C34 or U34 (ribose-2'-O)-methylase TrmL, contains SPOUT domain (COG0219; EC 2.1.1.207): BHV42_00395 (AOR37743.1, 149 aa)
- TrmR, tRNA 5-hydroxyU34 O-methylase TrmR/YrrM (COG4122; EC 2.1.1.-): BHV42_04980 (AOR38598.1, 189 aa)
- TruA, tRNA-U38,U39,U40 pseudouridine synthase TruA (COG0101; EC 5.4.99.12): BHV42_04475 (AOR38502.1, 255 aa)
- TruB, tRNA-U55 pseudouridine synthase TruB (COG0130; EC 5.4.99.25): BHV42_07565 (AOR39079.1, 291 aa)
Not found in this genome: MiaE (COG4445), Bud32 (COG3642), Pcc1 (COG2892), Trm11 (COG1041), TrmB (COG0220), QueG (COG1600), CCA1 (COG1746), Cgi121 (COG1617), Gcd14 (COG2519), Pus10 (COG1258), SEN2 (COG1676), SelU (COG2603), Tan1 (COG1818), Thg1 (COG4021), TiaS (COG1571), TmcA (COG1444), TmcAL (COG1323), Trl1 (COG5324), Trm4 (COG0144), Trm5 (COG2520), Trm7 (COG0293), TrmJ (COG0565), Dcm (COG0270), CmoB (COG0500), CmoM (COG2227), TrmK (COG2384), TrmN6 (COG4123), TrmO (COG1720), TrmY (COG1901), Trm1 (COG1867), Trm10 (COG2419), Trm14 (COG0116), TruD (COG0585), Tyw1 (COG0731), Tyw3 (COG1590),  (COG2117)

Pathway or system: tRNA modification.
